Carbohydrate-active enzymes of one genome, by CAZy family (locus or protein name [GenBank protein]).
Glycoside Hydrolases (GH) in 1 proteins; GlycosylTransferases (GT) in 11 proteins

GH5
  C5F49_08860 [QLH05420.1]
GT1
  C5F49_00235 [QLH03921.1]
GT2
  C5F49_04645 [QLH04676.1]
  C5F49_00290 [QLH03931.1]
  C5F49_05895 [QLH04898.1]
  C5F49_02390 [QLH04293.1]
GT4
  C5F49_00765 [QLH04016.1]
  C5F49_00710 [QLH04005.1]
  C5F49_00685 [QLH04000.1]
  C5F49_00695 [QLH04002.1]
GT66
  C5F49_00460 [QLH03962.1]
GTnc
  C5F49_00945 [QLH04045.1]

This is Nitrosopumilus oxyclinae HCE1.